Tetrahydrofolate interconversion in Alectura lathami

Class: One-carbon metabolism. Proteins placed by automatic annotation (unreviewed entries).

Member: glycine hydroxymethyltransferase (EC 2.1.2.1). Genes: Shmt1 (ALELAT_R12148, A0A7L0WI31)
  (6R)-5,10-methylene-5,6,7,8-tetrahydrofolate + glycine + H2O = (6S)-5,6,7,8-tetrahydrofolate + L-serine [RHEA:15481]
Member: methylenetetrahydrofolate reductase (NADPH) (EC 1.5.1.53); methylenetetrahydrofolate reductase [NAD(P)H] (EC 1.5.1.20). Genes: Mthfr (ALELAT_R01783, A0A7L0WHB1)
  (6S)-5-methyl-5,6,7,8-tetrahydrofolate + NADP(+) = (6R)-5,10-methylene-5,6,7,8-tetrahydrofolate + NADPH + H(+) [RHEA:19817]
Member: methenyltetrahydrofolate cyclohydrolase (EC 3.5.4.9); formate--tetrahydrofolate ligase (EC 6.3.4.3). Genes: Mthfd1 (ALELAT_R10257, A0A7L0WKB8)
  (6R)-5,10-methenyltetrahydrofolate + H2O = (6R)-10-formyltetrahydrofolate + H(+) [RHEA:23700]
  (6S)-5,6,7,8-tetrahydrofolate + formate + ATP = (6R)-10-formyltetrahydrofolate + ADP + phosphate [RHEA:20221]
Other members. Genes: Shmt2 (ALELAT_R01970, A0A7L0W1B8), Mthfd1l (ALELAT_R11981, A0A7L0WWN2)
